Entner-Doudoroff pathway in Ancylobacter pratisalsi

Class: Carbohydrate metabolism. Proteins placed by automatic annotation (unreviewed entries).

Member: phosphogluconate dehydratase (EC 4.2.1.12). Genes: edd (G3A50_10645, A0A6P1YL84)
  6-phospho-D-gluconate = 2-dehydro-3-deoxy-6-phospho-D-gluconate + H2O [RHEA:17277]
